172045.13 (emmamglass/ProbioticsAndWomensHealth): Exchange and demand reactions
Organism: Elizabethkingia miricola
43 reactions.

Boundary reactions, extracellular, both ways: L-Leucine; Cl-; Citrulline; Mg; Thiamin; Fe2+; Mn2+; Citrate; BIOT; Deoxycytidine; Pyridoxol; Deoxyadenosine; K+; Oxaloacetate; L-Methionine; L-Cysteine; Ca2+; Co2+; Phosphate; Na+; L-Valine; Folate; L-Tryptophan; L-Phenylalanine; H+; H2O; D-fructose-6-phosphate; L-Alanine; L-Arginine; L-Asparagine; L-Aspartate; L-Glutamine; L-Glutamate; Glycine; L-Histidine; L-Isoleucine; L-Lysine; L-Proline; L-Serine; L-Threonine; L-Tyrosine; D-Glucose.
Boundary reactions, cytosol, leaves the system: Biomass.